Selenocompound metabolism - Streptococcus vestibularis
KEGG pathway svb00450
Organism: Streptococcus vestibularis (Prokaryotes > Bacteria > Bacilli > Streptococcus)
Projected from a reference pathway through KEGG orthologs, so not all of it need apply to this organism.
Class: Metabolism > Metabolism of other amino acids

[Reactions]
  L-Selenocysteine => L-Alanine + Hydrogen selenide. L-Selenocysteine + Reduced acceptor <=> Hydrogen selenide + L-Alanine + Acceptor (R03599, EC 4.4.1.16). Catalysed by cysteine desulfurase / selenocysteine lyase: sufS (NCTC12167_00208).
  L-Selenocysteine => L-Selenocystathionine. O-Phosphorylhomoserine + L-Selenocysteine <=> L-Selenocystathionine + Orthophosphate (R04944, EC 2.5.1.48). Catalysed by cystathionine gamma-synthase: metB (NCTC12167_00378).
  L-Selenocystathionine => Selenohomocysteine. L-Selenocystathionine + H2O <=> Selenohomocysteine + Ammonia + Pyruvate (R04941, EC 4.4.1.13). Catalysed by cysteine-S-conjugate beta-lyase: patB (NCTC12167_00379).
  Selenohomocysteine => L-Selenomethionine. Selenohomocysteine + 5-Methyltetrahydropteroyltri-L-glutamate <=> L-Selenomethionine + Tetrahydropteroyltri-L-glutamate (R09365, EC 2.1.1.14). Catalysed by 5-methyltetrahydropteroyltriglutamate--homocysteine methyltransferase: metE (NCTC12167_00807).
  L-Selenomethionine => Selenomethionyl-tRNA(Met). ATP + L-Selenomethionine + tRNA(Met) <=> AMP + Diphosphate + Selenomethionyl-tRNA(Met) (R04773, EC 6.1.1.10). Catalysed by methionyl-tRNA synthetase: metG (NCTC12167_00490).
  L-Selenocysteine => L-Selenocystathionine. O-Succinyl-L-homoserine + L-Selenocysteine <=> L-Selenocystathionine + Succinate (R04946, EC 2.5.1.48). Catalysed by cystathionine gamma-synthase: metB.
  Selenite => Hydrogen selenide. Hydrogen selenide + 3 NADP+ + 3 H2O <=> Selenite + 3 NADPH + 5 H+ (R03596, EC 1.8.1.9). Catalysed by thioredoxin reductase (NADPH): ahpF_2 (NCTC12167_00102), trxB_2 (NCTC12167_01604).
  Methylselenic acid => Methaneselenol. 2 NADPH + 2 H+ + Methylselenic acid <=> 2 NADP+ + 2 H2O + Methaneselenol (R09372, EC 1.8.1.9). Catalysed by thioredoxin reductase (NADPH): ahpF_2, trxB_2.
